A0A8I6ASU5
Organism: Rattus norvegicus (translated from human by orthology)
Evidence: text mining, prediction, high-throughput screens or automatic expansion of pathway diagrams; not curated as such by hand
Identifier: A0A8I6ASU5

Text-mined or predicted regulation:
E2f4 regulates transcription of A0A8I6ASU5 [PAZAR, DoRothEA confidence D; PMID 21247883]
Transcription factors without a cited paper, each regulates transcription of A0A8I6ASU5: A0A8I5ZMQ8 [ARACNe-GTEx, HOCOMOCO, PAZAR, DoRothEA confidence B]; Egr1, Esr1, Ets1, Fos, Foxa1, Gata3, Hnf4a, Tfap2c [PAZAR, DoRothEA confidence D]; Foxp1 [ARACNe-GTEx, PAZAR, DoRothEA confidence D]; Snapc4 [ReMap, DoRothEA confidence D]